Disease: combined oxidative phosphorylation deficiency 6
Species: Mus musculus
Database: Rat Genome Database disease ontology annotations
Description: A combined oxidative phosphorylation deficiency that has material basis in hemizygous mutation in the AIFM1 gene on chromosome Xq26.1.
Identifier: DOID:0111502
Synonyms: COXPD6; mitochondrial encephalomyopathy due to combined oxidative phosphorylation defect 6; mitochondrial encephalomyopathy due to COXPD6; severe X-linked mitochondrial encephalomyopathy; X-linked mitochondrial encephalomyopathy
Parent terms: is a combined oxidative phosphorylation deficiency; is a X-linked recessive disease; is a mitochondrial encephalomyopathy
Evidence codes: ISO sequence orthology

Genes annotated directly (1):
- Aifm1 (apoptosis-inducing factor, mitochondrion-associated 1): ISO from OMIM
